One subsystem of Gut microbiome atlas model msp_0972, a genome-scale metabolic model of unclassified Prevotellaceae (metagenomic species pangenome msp_0972): 8 reactions.
The model file names no subsystems; reactions are grouped by the subsystem or pathway that their identifiers have in BiGG, VMH, KEGG or MetaCyc, so a group may be only a fragment of its pathway.

1. D-Glucitol:NAD+ 2-oxidoreductase, EC 1.1.1.14, 1.1.1.15
   NAD + Sorbitol <-> NADH + H+ + D-Fructose  (cytosol)

2. Protein-N(pai)-phosphohistidine:sugar N(pai)-phosphotransferase, EC 2.7.1.69
   H+ + D-Fructose + Protein N-pros-phosphohistidine -> D-fructose-1-phosphate + Protein histidine  (cytosol)

3. D-Fructose 1-phosphate D-glyceraldehyde-3-phosphate-lyase, EC 4.1.2.13
   D-fructose-1-phosphate -> Glycerone-phosphate + D-Glyceraldehyde  (cytosol)

4. L-Fuculose-1-phosphate lactaldehyde-lyase, EC 4.1.2.17
   L-Fuculose1-phosphate <-> Glycerone-phosphate + L-Lactaldehyde  (cytosol)

5. ATP:6-deoxy-L-galactose 1-phosphotransferase, EC 2.7.1.52
   ATP + L-Fucose <-> ADP + L-Fucose 1-phosphate  (cytosol)

6. Protein-N(pai)-phosphohistidine:sugar N(pai)-phosphotransferase, EC 2.7.1.69
   H+ + D-Mannose + Protein N-pros-phosphohistidine -> D-mannose-6-phosphate + Protein histidine  (cytosol)

7. D-Mannose 6-phosphate 1,6-phosphomutase, EC 5.4.2.8
   D-mannose-6-phosphate <-> D-Mannose1-phosphate  (cytosol)

8. GTP:alpha-D-mannose-1-phosphate guanylyltransferase, EC 2.7.7.13
   GTP + D-Mannose1-phosphate <-> PPi + GDP-mannose  (cytosol)

Subsystem: Fructose and mannose metabolism